Pathway: RNA degradation - Dolichospermum flos-aquae
KEGG pathway dfs03018
Organism: Dolichospermum flos-aquae (Prokaryotes > Bacteria > Cyanobacteriota > Dolichospermum)
Derived from the reference map by orthology, which does not show that the pathway is active here.
Class: Genetic Information Processing > Folding, sorting and degradation

Genes:
  HGD76_05495: Rne/Rng family ribonuclease [K08300; EC 3.1.26.12]
  eno (HGD76_16220): phosphopyruvate hydratase [K01689; EC 4.2.1.11]
  HGD76_13560: polyribonucleotide nucleotidyltransferase [K00962; EC 2.7.7.8]
  HGD76_11775: DEAD/DEAH box helicase [K11927; EC 5.6.2.7]
  HGD76_23100: VacB/RNase II family 3'-5' exoribonuclease [K12573; EC 3.1.13.1]
  HGD76_07090: DEAD/DEAH box helicase [K05592; EC 5.6.2.7]
  HGD76_20710: ATP-dependent DNA helicase RecQ [K03654; EC 5.6.2.4]
  recQ (HGD76_21640): DNA helicase RecQ [K03654; EC 5.6.2.4]
  HGD76_22435: ribonuclease J [K12574; EC 3.1.-.-]
  dnaK (HGD76_21315): molecular chaperone DnaK [K04043]
  dnaK (HGD76_21595): molecular chaperone DnaK [K04043]
  dnaK (HGD76_23910): molecular chaperone DnaK [K04043]
  groL (HGD76_03255): chaperonin GroEL [K04077; EC 5.6.1.7]
  groL (HGD76_07030): chaperonin GroEL [K04077; EC 5.6.1.7]
  HGD76_11620: RNA-binding protein hfq [K03666]
  ppk1 (HGD76_19760): polyphosphate kinase 1 [K00937; EC 2.7.4.1]
